# Glycosaminoglycan biosynthesis - keratan sulfate - Rissa tridactyla (black-legged kittiwake)
KEGG pathway rtd00533
Organism: Rissa tridactyla (black-legged kittiwake) (Eukaryotes > Animals > Birds > other Neoaves)
Genes are placed on KEGG's reference pathway by orthology. The organism may not use every step.
Class: Metabolism > Glycan biosynthesis and metabolism

[Genes]
- FUT8 (128908608): alpha-(1,6)-fucosyltransferase [K00717; EC 2.4.1.68]
- B3GNT2 (128907958): N-acetyllactosaminide beta-1,3-N-acetylglucosaminyltransferase 2 [K00741; EC 2.4.1.149]
- ST3GAL1 (128906371): CMP-N-acetylneuraminate-beta-galactosamide- alpha-2,3-sialyltransferase 1 isoform X1 [K00780; EC 2.4.3.2, 2.4.3.4]
- ST3GAL3 (128913541): CMP-N-acetylneuraminate-beta-1,4-galactoside alpha-2,3-sialyltransferase isoform X1 [K00781; EC 2.4.3.6]
- CHST1 (128909653): carbohydrate sulfotransferase 1 [K01022; EC 2.8.2.21]
- ST3GAL2 (128909481): CMP-N-acetylneuraminate-beta-galactosamide- alpha-2,3-sialyltransferase 2 isoform X1 [K03368; EC 2.4.3.2, 2.4.3.4]
- CHST2 (128911788): carbohydrate 6-sulfotransferase 2 [K04745; EC 2.8.2.-]
- CHST4 (128908508): carbohydrate 6-sulfotransferase 4 [K04746; EC 2.8.2.-]
- B4GALT1 (128902483): beta-1,4-galactosyltransferase 1 [K07966; EC 2.4.1.22, 2.4.1.90, 2.4.1.38, 2.4.1.-]
- ATP6V0B (128913540): V-type proton ATPase 21 kDa proteolipid subunit c'' isoform X1 [K07967; EC 2.4.1.22, 2.4.1.90, 2.4.1.38, 2.4.1.-]
- 128900968: beta-1,4-galactosyltransferase 3-like [K07968; EC 2.4.1.90, 2.4.1.38, 2.4.1.-]
- B4GALT3 (128901024): LOW QUALITY PROTEIN: beta-1,4-galactosyltransferase 3 [K07968; EC 2.4.1.90, 2.4.1.38, 2.4.1.-]
- 128908047: beta-1,4-galactosyltransferase 3-like isoform X1 [K07968; EC 2.4.1.90, 2.4.1.38, 2.4.1.-]
- B4GALT4 (128908089): beta-1,4-galactosyltransferase 4 [K07969; EC 2.4.1.90, 2.4.1.275, 2.4.1.-]
- B3GNT7 (128911297): beta-1,3-N-acetylglucosaminyltransferase 7 [K09664; EC 2.4.1.-]
- 128909537: carbohydrate 6-sulfotransferase 6 [K09671; EC 2.8.2.-]
